Organism: Alishewanella agri BL06. Proteins placed by automatic annotation (unreviewed entries).

Sub-pathway: UMP from uracil
Step 1 of 1: uracil phosphoribosyltransferase (EC 2.4.2.9). Genes: upp (AGRI_01280, I9DW86)
  UMP + diphosphate = 5-phospho-alpha-D-ribose 1-diphosphate + uracil [RHEA:13017]

Sub-pathway: UMP from uridine
Step 1 of 1: uridine/cytidine kinase (EC 2.7.1.48). Genes: udk (AGRI_15635, I9NZS9)
  uridine + ATP = UMP + ADP + H(+) [RHEA:16825]
  cytidine + ATP = CMP + ADP + H(+) [RHEA:24674]

Pathway: UMP biosynthesis via salvage pathway (pyrimidine metabolism) in Alishewanella agri BL06.
